Phosphatidylethanolamine biosynthesis in Aliiroseovarius halocynthiae

Class: Phospholipid metabolism. Proteins placed by automatic annotation (unreviewed entries).

Sub-pathway: phosphatidylethanolamine from CDP-diacylglycerol
Step 2 of 2: phosphatidylserine decarboxylase (EC 4.1.1.65). Genes: psd (FIL88_12365, A0A545SPH2)
  a 1,2-diacyl-sn-glycero-3-phospho-L-serine + H(+) = a 1,2-diacyl-sn-glycero-3-phosphoethanolamine + CO2 [RHEA:20828]
